L-serine biosynthesis in Corynebacterium imitans

Class: Amino-acid biosynthesis. Proteins placed by automatic annotation (unreviewed entries).

Sub-pathway: L-serine from 3-phospho-D-glycerate
Step 1 of 3: phosphoglycerate dehydrogenase (EC 1.1.1.95); 2-oxoglutarate reductase (EC 1.1.1.399). Genes: CIMIT_05310 (A0A076NIX4)
  (2R)-3-phosphoglycerate + NAD(+) = 3-phosphooxypyruvate + NADH + H(+) [RHEA:12641]
  (R)-2-hydroxyglutarate + NAD(+) = 2-oxoglutarate + NADH + H(+) [RHEA:49612]
Step 2 of 3: phosphoserine transaminase (EC 2.6.1.52). Genes: serC (CIMIT_03305, A0A076NLJ7)
  O-phospho-L-serine + 2-oxoglutarate = 3-phosphooxypyruvate + L-glutamate [RHEA:14329]
  4-(phosphooxy)-L-threonine + 2-oxoglutarate = (R)-3-hydroxy-2-oxo-4-phosphooxybutanoate + L-glutamate [RHEA:16573]
